A KEGG organism pathway
Organism: Methanothrix soehngenii (Prokaryotes > Archaea > Methanobacteriota > Methanothrix)
Genes are placed on KEGG's reference pathway by orthology. The organism may not use every step.

[Reaction sequence 1]
1. IMP => N6-(1,2-Dicarboxyethyl)-AMP. GTP + IMP + L-Aspartate <=> GDP + Orthophosphate + N6-(1,2-Dicarboxyethyl)-AMP (R01135, EC 6.3.4.4). Catalysed by adenylosuccinate synthase: purA (MCON_0554).
2. N6-(1,2-Dicarboxyethyl)-AMP => AMP. N6-(1,2-Dicarboxyethyl)-AMP <=> Fumarate + AMP (R01083, EC 4.3.2.2). Catalysed by adenylosuccinate lyase: purB (MCON_2669).
3. AMP <=> ADP. ATP + AMP <=> 2 ADP (R00127, EC 2.7.4.3). Catalysed by adenylate kinase: MCON_1964; adenylate kinase: MCON_1615.
4. ADP <=> ATP. ATP + NDP <=> ADP + Nucleoside triphosphate (R00331, EC 2.7.4.6). Catalysed by nucleoside-diphosphate kinase: ndk (MCON_1703).

[Reaction sequence 2 (genes listed for only part of it)]
1. 5-Phospho-alpha-D-ribose 1-diphosphate + L-Glutamine => 5-Phosphoribosylamine. 5-Phosphoribosylamine + Diphosphate + L-Glutamate <=> L-Glutamine + 5-Phospho-alpha-D-ribose 1-diphosphate + H2O (R01072, EC 2.4.2.14). Catalysed by amidophosphoribosyltransferase: purF (MCON_1206).
2. 5-Phosphoribosylamine => 5'-Phosphoribosylglycinamide. ATP + 5-Phosphoribosylamine + Glycine <=> ADP + Orthophosphate + 5'-Phosphoribosylglycinamide (R04144, EC 6.3.4.13). Catalysed by phosphoribosylamine---glycine ligase: purD (MCON_1872).
3. 5'-Phosphoribosylglycinamide => 5'-Phosphoribosyl-N-formylglycinamide. 10-Formyltetrahydrofolate + 5'-Phosphoribosylglycinamide <=> Tetrahydrofolate + 5'-Phosphoribosyl-N-formylglycinamide (R04325, EC 2.1.2.2). Catalysed by phosphoribosylglycinamide formyltransferase 1: purN (MCON_2025).
4. 5'-Phosphoribosyl-N-formylglycinamide => 2-(Formamido)-N1-(5'-phosphoribosyl)acetamidine. ATP + 5'-Phosphoribosyl-N-formylglycinamide + L-Glutamine + H2O <=> ADP + Orthophosphate + 2-(Formamido)-N1-(5'-phosphoribosyl)acetamidine + L-Glutamate (R04463, EC 6.3.5.3). Catalysed by phosphoribosylformylglycinamidine synthase subunit PurS: MCON_0207; phosphoribosylformylglycinamidine synthase subunit PurQ / glutaminase: purQ (MCON_0208); phosphoribosylformylglycinamidine synthase subunit PurL: purL (MCON_0209).
5. 2-(Formamido)-N1-(5'-phosphoribosyl)acetamidine => Aminoimidazole ribotide. ATP + 2-(Formamido)-N1-(5'-phosphoribosyl)acetamidine <=> ADP + Orthophosphate + Aminoimidazole ribotide (R04208, EC 6.3.3.1). Catalysed by phosphoribosylformylglycinamidine cyclo-ligase: purM (MCON_1652).
6. Aminoimidazole ribotide => 5-Carboxyamino-1-(5-phospho-D-ribosyl)imidazole. Reaction R07404. No gene is listed for this step.
7. 5-Carboxyamino-1-(5-phospho-D-ribosyl)imidazole <=> 1-(5-Phospho-D-ribosyl)-5-amino-4-imidazolecarboxylate (R07405, EC 5.4.99.18). Catalysed by 5-(carboxyamino)imidazole ribonucleotide mutase: purE (MCON_2643).
8. 1-(5-Phospho-D-ribosyl)-5-amino-4-imidazolecarboxylate <=> 1-(5'-Phosphoribosyl)-5-amino-4-(N-succinocarboxamide)-imidazole. ATP + 1-(5-Phospho-D-ribosyl)-5-amino-4-imidazolecarboxylate + L-Aspartate <=> ADP + Orthophosphate + 1-(5'-Phosphoribosyl)-5-amino-4-(N-succinocarboxamide)-imidazole (R04591, EC 6.3.2.6). Catalysed by phosphoribosylaminoimidazole-succinocarboxamide synthase: purC (MCON_1441).
9. 1-(5'-Phosphoribosyl)-5-amino-4-(N-succinocarboxamide)-imidazole <=> 1-(5'-Phosphoribosyl)-5-amino-4-imidazolecarboxamide. 1-(5'-Phosphoribosyl)-5-amino-4-(N-succinocarboxamide)-imidazole <=> Fumarate + 1-(5'-Phosphoribosyl)-5-amino-4-imidazolecarboxamide (R04559, EC 4.3.2.2). Catalysed by adenylosuccinate lyase: purB.
10. 1-(5'-Phosphoribosyl)-5-amino-4-imidazolecarboxamide => 1-(5'-Phosphoribosyl)-5-formamido-4-imidazolecarboxamide. 10-Formyltetrahydrofolate + 1-(5'-Phosphoribosyl)-5-amino-4-imidazolecarboxamide <=> Tetrahydrofolate + 1-(5'-Phosphoribosyl)-5-formamido-4-imidazolecarboxamide (R04560, EC 2.1.2.3). Catalysed by phosphoribosylaminoimidazolecarboxamide formyltransferase / IMP cyclohydrolase: purH (MCON_1368). Alternatively: Formate + ATP + 1-(5'-Phosphoribosyl)-5-amino-4-imidazolecarboxamide <=> ADP + Orthophosphate + 1-(5'-Phosphoribosyl)-5-formamido-4-imidazolecarboxamide (R06975, EC 6.3.4.23). Catalysed by 5-formaminoimidazole-4-carboxamide-1-(beta)-D-ribofuranosyl 5'-monophosphate synthetase: MCON_1268, MCON_3207.
11. 1-(5'-Phosphoribosyl)-5-formamido-4-imidazolecarboxamide <=> IMP. IMP + H2O <=> 1-(5'-Phosphoribosyl)-5-formamido-4-imidazolecarboxamide (R01127, EC 3.5.4.10). Catalysed by phosphoribosylaminoimidazolecarboxamide formyltransferase / IMP cyclohydrolase: purH; IMP cyclohydrolase: purO (MCON_1471).

[Reaction sequence 3]
1. ADP => dADP. dADP + Thioredoxin disulfide + H2O <=> Thioredoxin + ADP (R02017, EC 1.17.4.1). Catalysed by ribonucleoside-diphosphate reductase alpha chain: MCON_1654.
2. dADP <=> dATP. ATP + dADP <=> ADP + dATP (R01137, EC 2.7.4.6). Catalysed by nucleoside-diphosphate kinase: ndk.
3. New starting compound: GDP => dGDP. dGDP + Thioredoxin disulfide + H2O <=> GDP + Thioredoxin (R02019, EC 1.17.4.1). Catalysed by ribonucleoside-diphosphate reductase alpha chain: MCON_1654.
4. dGDP <=> dGTP. ATP + dGDP <=> ADP + dGTP (R01857, EC 2.7.4.6). Catalysed by nucleoside-diphosphate kinase: ndk.
5. New starting compound: CDP => dCDP. dCDP + Thioredoxin disulfide + H2O <=> Thioredoxin + CDP (R02024, EC 1.17.4.1). Catalysed by ribonucleoside-diphosphate reductase alpha chain: MCON_1654.
6. dCDP => dCTP. ATP + dCDP <=> ADP + dCTP (R02326, EC 2.7.4.6). Catalysed by nucleoside-diphosphate kinase: ndk.
7. New starting compound: UDP => dUDP. dUDP + Thioredoxin disulfide + H2O <=> Thioredoxin + UDP (R02018, EC 1.17.4.1). Catalysed by ribonucleoside-diphosphate reductase alpha chain: MCON_1654.
8. dUDP => dUTP. ATP + dUDP <=> ADP + dUTP (R02331, EC 2.7.4.6). Catalysed by nucleoside-diphosphate kinase: ndk.

[Reaction sequence 4 (genes listed for only part of it)]
1. IMP => Xanthosine 5'-phosphate. Reaction R01130. No gene is listed for this step.
2. Xanthosine 5'-phosphate => GMP. ATP + Xanthosine 5'-phosphate + Ammonia <=> AMP + Diphosphate + GMP (R01230, EC 6.3.5.2). Catalysed by GMP synthase (glutamine-hydrolysing): guaB (MCON_0459), guaA (MCON_1034). Alternatively: ATP + Xanthosine 5'-phosphate + L-Glutamine + H2O <=> AMP + Diphosphate + GMP + L-Glutamate (R01231, EC 6.3.5.2). Catalysed by GMP synthase (glutamine-hydrolysing): guaB, guaA.
3. GMP <=> GDP. Reaction R00332. No gene is listed for this step.
4. GDP <=> GTP. ATP + GDP <=> ADP + GTP (R00330, EC 2.7.4.6). Catalysed by nucleoside-diphosphate kinase: ndk.

[Reaction sequence 5 (genes listed for only part of it)]
1. GMP => Guanosine. GMP + H2O <=> Guanosine + Orthophosphate (R01227, EC 3.1.3.5, 3.1.3.-). Catalysed by 5'/3'-nucleotidase: surE (MCON_0299); GMP/IMP 5'-nucleotidase: MCON_2743.
2. Guanosine <=> Guanine. Reaction R02147. No gene is listed for this step.
3. Guanine => Xanthine. Guanine + H2O <=> Xanthine + Ammonia (R01676, EC 3.5.4.3). Catalysed by guanine deaminase: MCON_1091.
4. Xanthine => Urate. Reaction R02103 or R02107. No gene is listed for this step.

[Further reactions]
IMP => Inosine. IMP + H2O <=> Inosine + Orthophosphate (R01126, EC 3.1.3.5, 3.1.3.-). Catalysed by 5'/3'-nucleotidase: surE; GMP/IMP 5'-nucleotidase: MCON_2743.
AMP => Adenosine. AMP + H2O <=> Adenosine + Orthophosphate (R00183, EC 3.1.3.5). Catalysed by 5'/3'-nucleotidase: surE.
D-Ribose 5-phosphate => 5-Phospho-alpha-D-ribose 1-diphosphate. ATP + D-Ribose 5-phosphate <=> AMP + 5-Phospho-alpha-D-ribose 1-diphosphate (R01049, EC 2.7.6.1). Catalysed by ribose-phosphate pyrophosphokinase: MCON_1616.
1-(5'-Phosphoribosyl)-5-amino-4-imidazolecarboxamide <=> 5-Amino-4-imidazolecarboxyamide. 1-(5'-Phosphoribosyl)-5-amino-4-imidazolecarboxamide + Diphosphate <=> 5-Amino-4-imidazolecarboxyamide + 5-Phospho-alpha-D-ribose 1-diphosphate (R04378, EC 2.4.2.7). Catalysed by adenine phosphoribosyltransferase: apt1 (MCON_2988).
Adenine => Hypoxanthine. Adenine + H2O <=> Hypoxanthine + Ammonia (R01244, EC 3.5.4.2). Catalysed by adenine deaminase: ade (MCON_1251).
dAMP <=> dADP. ATP + dAMP <=> ADP + dADP (R01547, EC 2.7.4.3). Catalysed by adenylate kinase: MCON_1964; adenylate kinase: MCON_1615.
dAMP <=> Deoxyadenosine. dAMP + H2O <=> Deoxyadenosine + Orthophosphate (R02088, EC 3.1.3.5). Catalysed by 5'/3'-nucleotidase: surE.
AMP <=> Adenine. AMP + Diphosphate <=> Adenine + 5-Phospho-alpha-D-ribose 1-diphosphate (R00190, EC 2.4.2.7). Catalysed by adenine phosphoribosyltransferase: apt1.
AMP => Adenine. AMP + Orthophosphate <=> Adenine + D-Ribose 1,5-bisphosphate (R10836, EC 2.4.2.57). Catalysed by AMP phosphorylase: MCON_0583.
Xanthosine 5'-phosphate => Xanthosine. Xanthosine 5'-phosphate + H2O <=> Xanthosine + Orthophosphate (R02719, EC 3.1.3.5). Catalysed by 5'/3'-nucleotidase: surE.
Carbamoyl phosphate => HCO3- + Ammonia. ATP + Ammonia + HCO3- <=> ADP + Carbamoyl phosphate + H2O (R00150, EC 2.7.2.2). Catalysed by carbamate kinase: arcC (MCON_2233).
ADP => P1,P4-Bis(5'-adenosyl)tetraphosphate. ADP + ATP <=> Orthophosphate + P1,P4-Bis(5'-adenosyl)tetraphosphate (R00126, EC 2.7.7.53). Catalysed by ATP adenylyltransferase: MCON_2026.
ATP => ADP. ATP + H2O <=> ADP + Orthophosphate (R00086, EC 3.6.1.15). Catalysed by nucleoside-triphosphatase: MCON_1365.
ATP => 3',5'-Cyclic AMP. ATP <=> 3',5'-Cyclic AMP + Diphosphate (R00089, EC 4.6.1.1). Catalysed by adenylate cyclase, class 2: MCON_1159.
ATP => dATP. ATP + Formate <=> dATP + CO2 + H2O (R11634, EC 1.1.98.6). Catalysed by ribonucleoside-triphosphate reductase (formate): nrdD (MCON_2095).
dGTP => dGMP. dGTP + H2O <=> dGMP + Diphosphate (R01855, EC 3.6.1.-). Catalysed by XTP/dITP diphosphohydrolase: MCON_0926.
dGMP <=> Deoxyguanosine. dGMP + H2O <=> Deoxyguanosine + Orthophosphate (R01968, EC 3.1.3.5). Catalysed by 5'/3'-nucleotidase: surE.
N6-Succino-2-amino-2'-deoxyadenylate => dZMP. N6-Succino-2-amino-2'-deoxyadenylate <=> dZMP + Fumarate (R12851, EC 4.3.2.2). Catalysed by adenylosuccinate lyase: purB.
dZDP => dZTP. dZDP + ATP <=> dZTP + ADP (R12853, EC 2.7.4.6). Catalysed by nucleoside-diphosphate kinase: ndk.
dGTP => Deoxyguanosine. dGTP + H2O <=> Deoxyguanosine + Triphosphate (R01856, EC 3.1.5.1). Catalysed by dGTPase: MCON_1311.
GTP => 3',5'-Cyclic GMP. GTP <=> 3',5'-Cyclic GMP + Diphosphate (R00434, EC 4.6.1.1). Catalysed by adenylate cyclase, class 2: MCON_1159.
GTP => dGTP. GTP + Formate <=> dGTP + CO2 + H2O (R11633, EC 1.1.98.6). Catalysed by ribonucleoside-triphosphate reductase (formate): nrdD.
IDP <=> ITP. ATP + IDP <=> ADP + ITP (R00722, EC 2.7.4.6). Catalysed by nucleoside-diphosphate kinase: ndk.
ITP => IMP. ITP + H2O <=> IMP + Diphosphate (R00720, EC 3.6.1.66). Catalysed by XTP/dITP diphosphohydrolase: MCON_0926.
alpha-D-Ribose 1-phosphate <=> D-Ribose 5-phosphate (R01057, EC 5.4.2.2). Catalysed by phosphomannomutase / phosphoglucomutase: MCON_0725.
XTP => Xanthosine 5'-phosphate. XTP + H2O <=> Xanthosine 5'-phosphate + Diphosphate (R02720, EC 3.6.1.66). Catalysed by XTP/dITP diphosphohydrolase: MCON_0926.
dIDP <=> dITP. ATP + dIDP <=> ADP + dITP (R03530, EC 2.7.4.6). Catalysed by nucleoside-diphosphate kinase: ndk.
dITP => 2'-Deoxyinosine 5'-phosphate. dITP + H2O <=> 2'-Deoxyinosine 5'-phosphate + Diphosphate (R03531, EC 3.6.1.66). Catalysed by XTP/dITP diphosphohydrolase: MCON_0926.
3'-AMP => Adenosine. 3'-AMP + H2O <=> Adenosine + Orthophosphate (R01562, EC 3.1.3.6). Catalysed by 5'/3'-nucleotidase: surE.
Guanosine 3'-phosphate => Guanosine. Guanosine 3'-phosphate + H2O <=> Guanosine + Orthophosphate (R02148, EC 3.1.3.6). Catalysed by 5'/3'-nucleotidase: surE.
Adenylyl sulfate => 3'-Phosphoadenylyl sulfate. ATP + Adenylyl sulfate <=> ADP + 3'-Phosphoadenylyl sulfate (R00509, EC 2.7.1.25). Catalysed by adenylylsulfate kinase: MCON_2909.
Adenylyl sulfate => P1,P4-Bis(5'-adenosyl)tetraphosphate. Adenylyl sulfate + ATP <=> Sulfate + P1,P4-Bis(5'-adenosyl)tetraphosphate (R01618, EC 2.7.7.53). Catalysed by ATP adenylyltransferase: MCON_2026.

[Compounds on the reference map, across all species]
ATP; ADP; CO2; Ammonia; AMP; GDP; Glycine; DNA; GTP; RNA; Glyoxylate; 3'-Phosphoadenylyl sulfate; Adenosine 3',5'-bisphosphate; Sulfate; L-Glutamine; ITP; Urea; IDP; D-Ribose 5-phosphate; 5-Phospho-alpha-D-ribose 1-diphosphate; IMP; dATP; GMP; Adenine; Carbamoyl phosphate; dADP; Oxalate; Adenosine; Adenylyl sulfate; Guanine; Hypoxanthine; dGTP; HCO3-; Inosine; ADP-ribose; Deoxyguanosine; dAMP; dGDP; dGMP; Urate; Xanthine; Guanosine; Allantoate; Deoxyadenosine; 3',5'-Cyclic AMP; (S)-Ureidoglycolate; alpha-D-Ribose 1-phosphate; Xanthosine 5'-phosphate; XTP; Oxalureate; 3',5'-Cyclic GMP; Guanosine 3',5'-bis(diphosphate); P1,P4-Bis(5'-adenosyl)tetraphosphate; P1,P4-Bis(5'-guanosyl) tetraphosphate; dIDP; dITP; 3'-AMP; Oxamate; Xanthosine; (S)-Ureidoglycine; (R)(-)-Allantoin; (S)-Allantoin; 2',3'-Cyclic AMP; N-Formiminoglycine; 5-Phosphoribosylamine; Aminoimidazole ribotide; Adenosine tetraphosphate; Inosine 5'-tetraphosphate; N6-(1,2-Dicarboxyethyl)-AMP; 5'-Phosphoribosylglycinamide; 5-Amino-4-imidazolecarboxyamide; 5'-Phosphoribosyl-N-formylglycinamide; P1,P4-Bis(5'-xanthosyl) tetraphosphate; Guanosine 3'-diphosphate 5'-triphosphate; 2-(Formamido)-N1-(5'-phosphoribosyl)acetamidine; 1-(5'-Phosphoribosyl)-5-amino-4-imidazolecarboxamide; 1-(5'-Phosphoribosyl)-5-formamido-4-imidazolecarboxamide; 1-(5-Phospho-D-ribosyl)-5-amino-4-imidazolecarboxylate; 1-(5'-Phosphoribosyl)-5-amino-4-(N-succinocarboxamide)-imidazole; 5-Aminoimidazole; Deoxyinosine; Urate-3-ribonucleoside; 5-Ureido-4-imidazole carboxylate; 5-Amino-4-imidazole carboxylate; Acetyl adenylate; Guanosine 3'-phosphate; 2',3'-Cyclic GMP; Imidazolone; 2'-Deoxyinosine 5'-phosphate; P1,P3-Bis(5'-adenosyl) triphosphate; 5'-Benzoylphosphoadenosine; 5'-Butyrylphosphoinosine; 5-Hydroxyisourate; 5-Hydroxy-2-oxo-4-ureido-2,5-dihydro-1H-imidazole-5-carboxylate; 5-Carboxyamino-1-(5-phospho-D-ribosyl)imidazole; N6-Succino-2-amino-2'-deoxyadenylate; dZMP; dZDP; dZTP; 8-Hydroxyadenine; 2,8-Dihydroxyadenine

The pathway described above: Purine metabolism - Methanothrix soehngenii
KEGG pathway mcj00230
Class: Metabolism > Nucleotide metabolism

[Modules complete in this genome]
Adenine ribonucleotide biosynthesis, IMP => ADP,ATP (M00049)
PRPP biosynthesis, ribose-5P => PRPP (M00005)
Pentose bisphosphate pathway (nucleoside degradation), archaea, nucleoside/NMP => 3-PGA/glycerone phosphate (M00968)

[Related pathways]
Pentose phosphate pathway; Arginine biosynthesis; Alanine, aspartate and glutamate metabolism; Glycine, serine and threonine metabolism; Histidine metabolism; Glyoxylate and dicarboxylate metabolism; Thiamine metabolism; Riboflavin metabolism; Folate biosynthesis
